EMBL GEMs Thermobaculum terrenum ATCC BAA 798: NAD Metabolism
Organism: Thermobaculum terrenum ATCC BAA 798
4 reactions and 2 genes.
The model file names no subsystems; reactions are grouped by the subsystem or pathway that their identifiers have in BiGG, VMH, KEGG or MetaCyc, so a group may be only a fragment of its pathway.

1. Nicotinate-mononucleotide adenylyltransferase, EC 6.3.5.1
   ATP + Deamino-NAD+ + L-Glutamine + H2O → AMP + L-Glutamate + H+ + NAD+ + Diphosphate  (cytosol)
   Genes: WP_012874943.1

2. Nicotinamide ribonucleotide phosphohydrolase, EC 3.1.3.5
   H2O + NMN → Phosphate + N Ribosylnicotinamide C11H15N2O5  (cytosol)
   Genes: WP_012874246.1

3. Nucleotide phosphatase, EC 2.4.2.1
   H+ + Nicotinate + Alpha-D-Ribose 1-phosphate → Phosphate + Nicotinate D-ribonucleoside  (cytosol)

4. Nicotinate D-ribonucleotide synthase (ATP), EC 2.7.1.173
   ATP + Nicotinate D-ribonucleoside → ADP + H+ + Nicotinate D-ribonucleotide  (cytosol)
   Genes: WP_012874246.1